Heme O biosynthesis in Alkalisalibacterium limincola

Class: Porphyrin-containing compound metabolism. Proteins placed by automatic annotation (unreviewed entries).

Sub-pathway: heme O from protoheme
Step 1 of 1: heme o synthase (EC 2.5.1.141). Genes: cyoE (FU658_03275, A0A5C8KUK5)
  heme b + (2E,6E)-farnesyl diphosphate + H2O = Fe(II)-heme o + diphosphate [RHEA:28070]
